Lipoprotein biosynthesis (signal peptide cleavage) in Janthinobacterium agaricidamnosum NBRC 102515 = DSM 9628

Class: Protein modification. Proteins placed by automatic annotation (unreviewed entries).

Other members. Genes: lspA (GJA_1178, W0V1T3)
